Organism: Lutibacter oceani. Proteins placed by automatic annotation (unreviewed entries).

Member: UDP-3-O-(3-hydroxymyristoyl)glucosamine N-acyltransferase (EC 2.3.1.191). Genes: lpxD (BX611_1247, A0A3D9RVD2), lpxD (BX611_0161, A0A3D9S0K3)
  a UDP-3-O-[(3R)-3-hydroxyacyl]-alpha-D-glucosamine + a (3R)-hydroxyacyl-[ACP] = a UDP-2-N,3-O-bis[(3R)-3-hydroxyacyl]-alpha-D-glucosamine + holo-[ACP] + H(+) [RHEA:53836]

Pathway: LPS lipid A biosynthesis (bacterial outer membrane biogenesis) in Lutibacter oceani.
